Target: Gkn2
Organism: Rattus norvegicus (translated from human by orthology)
Evidence: text mining, prediction, high-throughput screens or automatic expansion of pathway diagrams; not curated as such by hand
Identifier: Q29TV8
Protein name: Gastrokine-2

Text-mined or predicted regulation:
1. Transcription factors without a cited paper, each regulates transcription of Gkn2: A0A8I5ZMQ8, E2f4, Egr1, Fos, Foxa1, Tal1 [PAZAR, DoRothEA confidence D]